Pentose and glucuronate interconversion in Kushneria phosphatilytica

Class: Carbohydrate metabolism. Proteins placed by automatic annotation (unreviewed entries).

Member: mannonate dehydratase (EC 4.2.1.8). Genes: uxuA (FY550_12590, A0A5C1A0G5)
  D-mannonate = 2-dehydro-3-deoxy-D-gluconate + H2O [RHEA:20097]
